Predicted complex ALG10B-UFD1
Organism: Homo sapiens
Complex Portal accession: CPX-16722

Components:
- ALG10B (Dol-P-Glc:Glc(2)Man(9)GlcNAc(2)-PP-Dol alpha-1,2-glucosyltransferase B, UniProt Q5I7T1)
- UFD1 (Ubiquitin recognition factor in ER-associated degradation protein 1, UniProt Q92890)

hu.MAP: huMAP3_15201.1
Evidence: machine learning method evidence used in automatic assertion (ECO:0008004)